Pathway: Acarbose and validamycin biosynthesis - Uruburuella testudinis
KEGG pathway ute00525
Organism: Uruburuella testudinis (Prokaryotes > Bacteria > Betaproteobacteria > Uruburuella)
Genes are placed on KEGG's reference pathway by orthology. The organism may not use every step.
Only part of this genome's gene assignments is listed here.
Class: Metabolism > Biosynthesis of other secondary metabolites

Reactions:
* D-Glucose 1-phosphate => dTDP-glucose. dTTP + D-Glucose 1-phosphate <=> Diphosphate + dTDP-glucose (R02328, EC 2.7.7.24). Catalysed by glucose-1-phosphate thymidylyltransferase: rfbA (LVJ83_03480).
* dTDP-glucose => dTDP-4-oxo-6-deoxy-D-glucose. dTDP-glucose <=> dTDP-4-oxo-6-deoxy-D-glucose + H2O (R06513, EC 4.2.1.46). Catalysed by dTDP-glucose 4,6-dehydratase: rfbB (LVJ83_03475).
